EMBL GEMs Desulfovibrio putealis DSM 16056: Histidine metabolism
Organism: Desulfovibrio putealis DSM 16056
10 reactions and 12 genes.
The model file names no subsystems; reactions are grouped by the subsystem or pathway that their identifiers have in BiGG, VMH, KEGG or MetaCyc, so a group may be only a fragment of its pathway.

1. Phosphoribosylpyrophosphate synthetase, EC 2.7.6.1
   ATP + Alpha-D-Ribose 5-phosphate ⇌ AMP + H+ + 5-Phospho-alpha-D-ribose 1-diphosphate  (cytosol)
   Genes: WP_027190434.1 or WP_027191570.1

2. ATP phosphoribosyltransferase, EC 2.4.2.17
   ATP + 5-Phospho-alpha-D-ribose 1-diphosphate → Diphosphate + 1-(5-Phosphoribosyl)-ATP  (cytosol)
   Genes: WP_027192234.1

3. Phosphoribosyl-ATP pyrophosphatase, EC 3.6.1.31
   H2O + 1-(5-Phosphoribosyl)-ATP → H+ + Diphosphate + 1-(5-Phosphoribosyl)-AMP  (cytosol)
   Genes: WP_027192052.1

4. Phosphoribosyl-AMP cyclohydrolase, EC 3.5.4.19
   H2O + 1-(5-Phosphoribosyl)-AMP → 1-(5-Phosphoribosyl)-5-[(5-phosphoribosylamino)methylideneamino]imidazole-4-carboxamide  (cytosol)
   Genes: WP_027192052.1

5. 1-(5-phosphoribosyl)-5-[(5-phosphoribosylamino)methylideneamino)imidazole-4-carboxamide isomerase, EC 5.3.1.16
   1-(5-Phosphoribosyl)-5-[(5-phosphoribosylamino)methylideneamino]imidazole-4-carboxamide ⇌ 5-[(5-phospho-1-deoxyribulos-1-ylamino)methylideneamino]-1-(5-phosphoribosyl)imidazole-4-carboxamide  (cytosol)
   Genes: WP_027190166.1

6. Imidazole-glycerol-3-phosphate synthase, EC 4.1.3.-
   L-Glutamine + 5-[(5-phospho-1-deoxyribulos-1-ylamino)methylideneamino]-1-(5-phosphoribosyl)imidazole-4-carboxamide → 5-Amino-1-(5-Phospho-D-ribosyl)imidazole-4-carboxamide + D-erythro-1-(Imidazol-4-yl)glycerol 3-phosphate + L-Glutamate + H+  (cytosol)
   Genes: WP_027190193.1 or (WP_027190192.1 and WP_027190193.1)

7. Imidazoleglycerol-phosphate dehydratase, EC 4.2.1.19
   D-erythro-1-(Imidazol-4-yl)glycerol 3-phosphate → H2O + 3-(Imidazol-4-yl)-2-oxopropyl phosphate  (cytosol)
   Genes: WP_027190168.1

8. Histidinol-phosphate transaminase, EC 2.6.1.9
   L-Glutamate + 3-(Imidazol-4-yl)-2-oxopropyl phosphate → 2-Oxoglutarate + L-Histidinol phosphate  (cytosol)
   Genes: WP_027192421.1

9. Histidinol-phosphatase, EC 3.1.3.15
   H2O + L-Histidinol phosphate → L-Histidinol + Phosphate  (cytosol)
   Genes: WP_027190168.1 or WP_027190572.1 or WP_084502206.1

10. Histidinol dehydrogenase, EC 1.1.1.23
   H2O + L-Histidinol + 2 NAD+ → 3 H+ + L-Histidine + 2 NADH  (cytosol)
   Genes: WP_027189934.1